A KEGG organism pathway
Organism: Encephalitozoon hellem (Eukaryotes > Fungi > Fungi incertae sedis > Microsporidia)
Projected from a reference pathway through KEGG orthologs, so not all of it need apply to this organism.

[Genes]
- EHEL_111170: V/A-type ATP synthase catalytic subunit A [K02145; EC 7.1.2.2]
- EHEL_101050: V-type ATP synthase subunit B [K02147]
- EHEL_030410: vacuolar H+-ATPase V1 sector subunit C [K02148]
- EHEL_100110: vacuolar-type H+-ATPase subunit D [K02149]
- EHEL_050450: vacuolar ATP synthase subunit E-like protein [K02150]
- EHEL_030190: V-type ATPase subunit F [K02151]
- EHEL_080170: vacuolar H+-ATPase V1 sector subunit H [K02144]
- EHEL_091820: vacuolar-type H+-ATPase subunit I [K02154]
- EHEL_031040: putative V-type ATP synthase subunit [K02155]
- EHEL_071330: putative V-type ATP synthase [K02155]
- EHEL_060110: putative ATPase [K03661]
- EHEL_081490: vacuolar-type H+-ATPase [K02146]
- EHEL_100350: inorganic pyrophosphatase [K01507; EC 3.6.1.1]

Name of this pathway: Oxidative phosphorylation - Encephalitozoon hellem
KEGG pathway ehe00190
Class: Metabolism > Energy metabolism
